RAMP3
Organism: Homo sapiens
Evidence: text mining, prediction, high-throughput screens or automatic expansion of pathway diagrams; not curated as such by hand
Identifier: O60896
Protein name: Receptor activity-modifying protein 3

Text-mined or predicted regulation:
ESR1 (Estrogen receptor) regulates transcription of RAMP3 [HTRIdb, PAZAR, DoRothEA confidence D; PMID 18414489]
Transcription factors without a cited paper, each regulates transcription of RAMP3: CTCF, EGR1, SOX2, STAT1, ZNF263 [PAZAR, DoRothEA confidence D]; ETS1, TAL1 [ARACNe-GTEx, PAZAR, DoRothEA confidence D]; TFAP2C [JASPAR, PAZAR, DoRothEA confidence C]